FAD biosynthesis in Candidatus Hydrogenisulfobacillus filiaventi

Class: Cofactor biosynthesis. Proteins placed by automatic annotation (unreviewed entries).

Sub-pathway: FAD from FMN
Step 1 of 1: FAD synthase (EC 2.7.7.2); riboflavin kinase (EC 2.7.1.26). Genes: R50_1269 (A0A6F8ZH46)
  FMN + ATP + H(+) = FAD + diphosphate [RHEA:17237]
  riboflavin + ATP = FMN + ADP + H(+) [RHEA:14357]
